RNA processing > RNA modification > tRNA methylation > tRNA guanosine-methyltransferase (TRM10)
Carpinus fangiana, MapMan bin assignment (PLAZA 5.0)

Identifier: 16.5.7.11
Parent bin: RNA processing > RNA modification > tRNA methylation

Genes assigned to this bin (2):
- Cfa025804
- Cfa000035
